ecModel_batch_improved (Yeast-Species-GEMs, ec_Kluyveromyces_marxianus_GEM): Glycerophospholipid metabolism (part 6 of 8)
Organism: Kluyveromyces marxianus
895 reactions and 35 genes.

582. MLCL (2-18:1, 3-18:1, 4-16:1):PC (1-16:0, 2-16:1) acyltransferase, mitochondrial membrane (reversible), EC 2.3.1.23
   cardiolipin (1-16:1, 2-18:1, 3-18:1, 4-16:1) + 1-acylglycerophosphocholine (16:0) → monolysocardiolipin (2-18:1, 3-18:1, 4-16:1) + phosphatidylcholine (1-16:0, 2-16:1)  (mitochondrial membrane)
   Genes: W0TJ01_KLUMD

583. MLCL (2-18:1, 3-18:1, 4-16:1):PC (1-16:0, 2-16:1) acyltransferase, mitochondrial membrane, EC 2.3.1.23
   monolysocardiolipin (2-18:1, 3-18:1, 4-16:1) + phosphatidylcholine (1-16:0, 2-16:1) → cardiolipin (1-16:1, 2-18:1, 3-18:1, 4-16:1) + 1-acylglycerophosphocholine (16:0)  (mitochondrial membrane)
   Genes: W0TJ01_KLUMD

584. MLCL (2-18:1, 3-18:1, 4-16:1):PC (1-16:1, 2-16:1) acyltransferase, mitochondrial membrane (reversible), EC 2.3.1.23
   cardiolipin (1-16:1, 2-18:1, 3-18:1, 4-16:1) + 1-acylglycerophosphocholine (16:1) → monolysocardiolipin (2-18:1, 3-18:1, 4-16:1) + phosphatidylcholine (1-16:1, 2-16:1)  (mitochondrial membrane)
   Genes: W0TJ01_KLUMD

585. MLCL (2-18:1, 3-18:1, 4-16:1):PC (1-16:1, 2-16:1) acyltransferase, mitochondrial membrane, EC 2.3.1.23
   monolysocardiolipin (2-18:1, 3-18:1, 4-16:1) + phosphatidylcholine (1-16:1, 2-16:1) → cardiolipin (1-16:1, 2-18:1, 3-18:1, 4-16:1) + 1-acylglycerophosphocholine (16:1)  (mitochondrial membrane)
   Genes: W0TJ01_KLUMD

586. MLCL (2-18:1, 3-18:1, 4-16:1):PC (1-18:0, 2-16:1) acyltransferase, mitochondrial membrane (reversible), EC 2.3.1.23
   cardiolipin (1-16:1, 2-18:1, 3-18:1, 4-16:1) + 1-acylglycerophosphocholine (18:0) → monolysocardiolipin (2-18:1, 3-18:1, 4-16:1) + phosphatidylcholine (1-18:0, 2-16:1)  (mitochondrial membrane)
   Genes: W0TJ01_KLUMD

587. MLCL (2-18:1, 3-18:1, 4-16:1):PC (1-18:0, 2-16:1) acyltransferase, mitochondrial membrane, EC 2.3.1.23
   monolysocardiolipin (2-18:1, 3-18:1, 4-16:1) + phosphatidylcholine (1-18:0, 2-16:1) → cardiolipin (1-16:1, 2-18:1, 3-18:1, 4-16:1) + 1-acylglycerophosphocholine (18:0)  (mitochondrial membrane)
   Genes: W0TJ01_KLUMD

588. MLCL (2-18:1, 3-18:1, 4-16:1):PC (1-18:1, 2-16:1) acyltransferase, mitochondrial membrane (reversible), EC 2.3.1.23
   cardiolipin (1-16:1, 2-18:1, 3-18:1, 4-16:1) + 1-acylglycerophosphocholine (18:1) → monolysocardiolipin (2-18:1, 3-18:1, 4-16:1) + phosphatidylcholine (1-18:1, 2-16:1)  (mitochondrial membrane)
   Genes: W0TJ01_KLUMD

589. MLCL (2-18:1, 3-18:1, 4-16:1):PC (1-18:1, 2-16:1) acyltransferase, mitochondrial membrane, EC 2.3.1.23
   monolysocardiolipin (2-18:1, 3-18:1, 4-16:1) + phosphatidylcholine (1-18:1, 2-16:1) → cardiolipin (1-16:1, 2-18:1, 3-18:1, 4-16:1) + 1-acylglycerophosphocholine (18:1)  (mitochondrial membrane)
   Genes: W0TJ01_KLUMD

590. MLCL (1-16:1, 2-18:1, 4-16:1):PC (1-16:0, 2-18:1) acyltransferase, mitochondrial membrane (reversible), EC 2.3.1.23
   cardiolipin (1-16:1, 2-18:1, 3-18:1, 4-16:1) + 1-acylglycerophosphocholine (16:0) → monolysocardiolipin (1-16:1, 2-18:1, 4-16:1) + phosphatidylcholine (1-16:0, 2-18:1)  (mitochondrial membrane)
   Genes: W0TJ01_KLUMD

591. MLCL (1-16:1, 2-18:1, 4-16:1):PC (1-16:1, 2-18:1) acyltransferase, mitochondrial membrane, EC 2.3.1.23
   monolysocardiolipin (1-16:1, 2-18:1, 4-16:1) + phosphatidylcholine (1-16:1, 2-18:1) → cardiolipin (1-16:1, 2-18:1, 3-18:1, 4-16:1) + 1-acylglycerophosphocholine (16:1)  (mitochondrial membrane)
   Genes: W0TJ01_KLUMD

592. MLCL (1-16:1, 2-18:1, 4-16:1):PC (1-16:1, 2-18:1) acyltransferase, mitochondrial membrane (reversible), EC 2.3.1.23
   cardiolipin (1-16:1, 2-18:1, 3-18:1, 4-16:1) + 1-acylglycerophosphocholine (16:1) → monolysocardiolipin (1-16:1, 2-18:1, 4-16:1) + phosphatidylcholine (1-16:1, 2-18:1)  (mitochondrial membrane)
   Genes: W0TJ01_KLUMD

593. MLCL (1-16:1, 2-18:1, 4-16:1):PC (1-18:0, 2-18:1) acyltransferase, mitochondrial membrane, EC 2.3.1.23
   monolysocardiolipin (1-16:1, 2-18:1, 4-16:1) + phosphatidylcholine (1-18:0, 2-18:1) → cardiolipin (1-16:1, 2-18:1, 3-18:1, 4-16:1) + 1-acylglycerophosphocholine (18:0)  (mitochondrial membrane)
   Genes: W0TJ01_KLUMD

594. MLCL (1-16:1, 2-18:1, 4-16:1):PC (1-18:0, 2-18:1) acyltransferase, mitochondrial membrane (reversible), EC 2.3.1.23
   cardiolipin (1-16:1, 2-18:1, 3-18:1, 4-16:1) + 1-acylglycerophosphocholine (18:0) → monolysocardiolipin (1-16:1, 2-18:1, 4-16:1) + phosphatidylcholine (1-18:0, 2-18:1)  (mitochondrial membrane)
   Genes: W0TJ01_KLUMD

595. MLCL (1-16:1, 2-18:1, 4-16:1):PC (1-18:1, 2-18:1) acyltransferase, mitochondrial membrane, EC 2.3.1.23
   monolysocardiolipin (1-16:1, 2-18:1, 4-16:1) + phosphatidylcholine (1-18:1, 2-18:1) → cardiolipin (1-16:1, 2-18:1, 3-18:1, 4-16:1) + 1-acylglycerophosphocholine (18:1)  (mitochondrial membrane)
   Genes: W0TJ01_KLUMD

596. MLCL (1-16:1, 2-18:1, 4-16:1):PC (1-18:1, 2-18:1) acyltransferase, mitochondrial membrane (reversible), EC 2.3.1.23
   cardiolipin (1-16:1, 2-18:1, 3-18:1, 4-16:1) + 1-acylglycerophosphocholine (18:1) → monolysocardiolipin (1-16:1, 2-18:1, 4-16:1) + phosphatidylcholine (1-18:1, 2-18:1)  (mitochondrial membrane)
   Genes: W0TJ01_KLUMD

597. MLCL (2-18:1, 3-16:0, 4-16:1):PC (1-18:1, 2-18:1) acyltransferase, mitochondrial membrane, EC 2.3.1.23
   monolysocardiolipin (2-18:1, 3-16:0, 4-16:1) + phosphatidylcholine (1-18:1, 2-18:1) → 1-acylglycerophosphocholine (18:1) + cardiolipin (1-18:1, 2-18:1, 3-16:0, 4-16:1)  (mitochondrial membrane)
   Genes: W0TJ01_KLUMD

598. MLCL (2-16:1, 3-16:0, 4-16:1):PC (1-18:1, 2-18:1) acyltransferase, mitochondrial membrane (reversible), EC 2.3.1.23
   cardiolipin (1-18:1, 2-16:1, 3-16:0, 4-16:1) + 1-acylglycerophosphocholine (18:1) → monolysocardiolipin (2-16:1, 3-16:0, 4-16:1) + phosphatidylcholine (1-18:1, 2-18:1)  (mitochondrial membrane)
   Genes: W0TJ01_KLUMD

599. MLCL (2-18:1, 3-16:1, 4-16:1):PC (1-18:1, 2-18:1) acyltransferase, mitochondrial membrane, EC 2.3.1.23
   monolysocardiolipin (2-18:1, 3-16:1, 4-16:1) + phosphatidylcholine (1-18:1, 2-18:1) → 1-acylglycerophosphocholine (18:1) + cardiolipin (1-18:1, 2-18:1, 3-16:1, 4-16:1)  (mitochondrial membrane)
   Genes: W0TJ01_KLUMD

600. MLCL (2-16:1, 3-16:0, 4-18:1):PC (1-18:1, 2-18:1) acyltransferase, mitochondrial membrane (reversible), EC 2.3.1.23
   cardiolipin (1-18:1, 2-16:1, 3-16:0, 4-18:1) + 1-acylglycerophosphocholine (18:1) → monolysocardiolipin (2-16:1, 3-16:0, 4-18:1) + phosphatidylcholine (1-18:1, 2-18:1)  (mitochondrial membrane)
   Genes: W0TJ01_KLUMD

601. MLCL (2-18:1, 3-18:0, 4-16:1):PC (1-18:1, 2-18:1) acyltransferase, mitochondrial membrane, EC 2.3.1.23
   monolysocardiolipin (2-18:1, 3-18:0, 4-16:1) + phosphatidylcholine (1-18:1, 2-18:1) → 1-acylglycerophosphocholine (18:1) + cardiolipin (1-18:1, 2-18:1, 3-18:0, 4-16:1)  (mitochondrial membrane)
   Genes: W0TJ01_KLUMD

602. MLCL (2-18:1, 3-16:0, 4-16:1):PC (1-18:1, 2-16:1) acyltransferase, mitochondrial membrane (reversible), EC 2.3.1.23
   cardiolipin (1-16:1, 2-18:1, 3-16:0, 4-16:1) + 1-acylglycerophosphocholine (18:1) → monolysocardiolipin (2-18:1, 3-16:0, 4-16:1) + phosphatidylcholine (1-18:1, 2-16:1)  (mitochondrial membrane)
   Genes: W0TJ01_KLUMD

603. MLCL (2-18:1, 3-16:0, 4-16:1):PC (1-16:1, 2-16:1) acyltransferase, mitochondrial membrane, EC 2.3.1.23
   monolysocardiolipin (2-18:1, 3-16:0, 4-16:1) + phosphatidylcholine (1-16:1, 2-16:1) → cardiolipin (1-16:1, 2-18:1, 3-16:0, 4-16:1) + 1-acylglycerophosphocholine (16:1)  (mitochondrial membrane)
   Genes: W0TJ01_KLUMD

604. MLCL (2-18:1, 3-16:0, 4-16:1):PC (1-16:0, 2-16:1) acyltransferase, mitochondrial membrane (reversible), EC 2.3.1.23
   cardiolipin (1-16:1, 2-18:1, 3-16:0, 4-16:1) + 1-acylglycerophosphocholine (16:0) → monolysocardiolipin (2-18:1, 3-16:0, 4-16:1) + phosphatidylcholine (1-16:0, 2-16:1)  (mitochondrial membrane)
   Genes: W0TJ01_KLUMD

605. MLCL (2-18:1, 3-16:0, 4-16:1):PC (1-18:0, 2-16:1) acyltransferase, mitochondrial membrane, EC 2.3.1.23
   monolysocardiolipin (2-18:1, 3-16:0, 4-16:1) + phosphatidylcholine (1-18:0, 2-16:1) → cardiolipin (1-16:1, 2-18:1, 3-16:0, 4-16:1) + 1-acylglycerophosphocholine (18:0)  (mitochondrial membrane)
   Genes: W0TJ01_KLUMD

606. MLCL (2-18:1, 3-16:0, 4-16:1):PC (1-16:1, 2-16:1) acyltransferase, mitochondrial membrane (reversible), EC 2.3.1.23
   cardiolipin (1-16:1, 2-18:1, 3-16:0, 4-16:1) + 1-acylglycerophosphocholine (16:1) → monolysocardiolipin (2-18:1, 3-16:0, 4-16:1) + phosphatidylcholine (1-16:1, 2-16:1)  (mitochondrial membrane)
   Genes: W0TJ01_KLUMD

607. MLCL (2-18:1, 3-16:0, 4-16:1):PC (1-18:1, 2-16:1) acyltransferase, mitochondrial membrane, EC 2.3.1.23
   monolysocardiolipin (2-18:1, 3-16:0, 4-16:1) + phosphatidylcholine (1-18:1, 2-16:1) → cardiolipin (1-16:1, 2-18:1, 3-16:0, 4-16:1) + 1-acylglycerophosphocholine (18:1)  (mitochondrial membrane)
   Genes: W0TJ01_KLUMD

608. MLCL (2-18:1, 3-16:0, 4-16:1):PC (1-18:1, 2-18:1) acyltransferase, mitochondrial membrane (reversible), EC 2.3.1.23
   1-acylglycerophosphocholine (18:1) + cardiolipin (1-18:1, 2-18:1, 3-16:0, 4-16:1) → monolysocardiolipin (2-18:1, 3-16:0, 4-16:1) + phosphatidylcholine (1-18:1, 2-18:1)  (mitochondrial membrane)
   Genes: W0TJ01_KLUMD

609. MLCL (2-18:1, 3-16:0, 4-16:1):PC (1-16:0, 2-18:1) acyltransferase, mitochondrial membrane, EC 2.3.1.23
   monolysocardiolipin (2-18:1, 3-16:0, 4-16:1) + phosphatidylcholine (1-16:0, 2-18:1) → 1-acylglycerophosphocholine (16:0) + cardiolipin (1-18:1, 2-18:1, 3-16:0, 4-16:1)  (mitochondrial membrane)
   Genes: W0TJ01_KLUMD

610. MLCL (2-18:1, 3-16:0, 4-16:1):PC (1-16:0, 2-18:1) acyltransferase, mitochondrial membrane (reversible), EC 2.3.1.23
   1-acylglycerophosphocholine (16:0) + cardiolipin (1-18:1, 2-18:1, 3-16:0, 4-16:1) → monolysocardiolipin (2-18:1, 3-16:0, 4-16:1) + phosphatidylcholine (1-16:0, 2-18:1)  (mitochondrial membrane)
   Genes: W0TJ01_KLUMD

611. MLCL (2-18:1, 3-16:0, 4-16:1):PC (1-16:1, 2-18:1) acyltransferase, mitochondrial membrane, EC 2.3.1.23
   monolysocardiolipin (2-18:1, 3-16:0, 4-16:1) + phosphatidylcholine (1-16:1, 2-18:1) → 1-acylglycerophosphocholine (16:1) + cardiolipin (1-18:1, 2-18:1, 3-16:0, 4-16:1)  (mitochondrial membrane)
   Genes: W0TJ01_KLUMD

612. MLCL (2-18:1, 3-16:0, 4-16:1):PC (1-16:1, 2-18:1) acyltransferase, mitochondrial membrane (reversible), EC 2.3.1.23
   1-acylglycerophosphocholine (16:1) + cardiolipin (1-18:1, 2-18:1, 3-16:0, 4-16:1) → monolysocardiolipin (2-18:1, 3-16:0, 4-16:1) + phosphatidylcholine (1-16:1, 2-18:1)  (mitochondrial membrane)
   Genes: W0TJ01_KLUMD

613. MLCL (2-18:1, 3-16:1, 4-16:1):PC (1-16:1, 2-18:1) acyltransferase, mitochondrial membrane, EC 2.3.1.23
   monolysocardiolipin (2-18:1, 3-16:1, 4-16:1) + phosphatidylcholine (1-16:1, 2-18:1) → 1-acylglycerophosphocholine (16:1) + cardiolipin (1-18:1, 2-18:1, 3-16:1, 4-16:1)  (mitochondrial membrane)
   Genes: W0TJ01_KLUMD

614. MLCL (2-18:1, 3-16:1, 4-16:1):PC (1-16:1, 2-18:1) acyltransferase, mitochondrial membrane (reversible), EC 2.3.1.23
   1-acylglycerophosphocholine (16:1) + cardiolipin (1-18:1, 2-18:1, 3-16:1, 4-16:1) → monolysocardiolipin (2-18:1, 3-16:1, 4-16:1) + phosphatidylcholine (1-16:1, 2-18:1)  (mitochondrial membrane)
   Genes: W0TJ01_KLUMD

615. MLCL (2-18:1, 3-16:1, 4-16:1):PC (1-16:0, 2-18:1) acyltransferase, mitochondrial membrane, EC 2.3.1.23
   monolysocardiolipin (2-18:1, 3-16:1, 4-16:1) + phosphatidylcholine (1-16:0, 2-18:1) → 1-acylglycerophosphocholine (16:0) + cardiolipin (1-18:1, 2-18:1, 3-16:1, 4-16:1)  (mitochondrial membrane)
   Genes: W0TJ01_KLUMD

616. MLCL (2-18:1, 3-16:1, 4-16:1):PC (1-16:0, 2-18:1) acyltransferase, mitochondrial membrane (reversible), EC 2.3.1.23
   1-acylglycerophosphocholine (16:0) + cardiolipin (1-18:1, 2-18:1, 3-16:1, 4-16:1) → monolysocardiolipin (2-18:1, 3-16:1, 4-16:1) + phosphatidylcholine (1-16:0, 2-18:1)  (mitochondrial membrane)
   Genes: W0TJ01_KLUMD

617. MLCL (2-18:1, 3-16:1, 4-16:1):PC (1-18:0, 2-18:1) acyltransferase, mitochondrial membrane, EC 2.3.1.23
   monolysocardiolipin (2-18:1, 3-16:1, 4-16:1) + phosphatidylcholine (1-18:0, 2-18:1) → 1-acylglycerophosphocholine (18:0) + cardiolipin (1-18:1, 2-18:1, 3-16:1, 4-16:1)  (mitochondrial membrane)
   Genes: W0TJ01_KLUMD

618. MLCL (2-18:1, 3-16:0, 4-16:1):PC (1-18:0, 2-18:1) acyltransferase, mitochondrial membrane (reversible), EC 2.3.1.23
   1-acylglycerophosphocholine (18:0) + cardiolipin (1-18:1, 2-18:1, 3-16:0, 4-16:1) → monolysocardiolipin (2-18:1, 3-16:0, 4-16:1) + phosphatidylcholine (1-18:0, 2-18:1)  (mitochondrial membrane)
   Genes: W0TJ01_KLUMD

619. MLCL (2-18:1, 3-18:0, 4-16:1):PC (1-18:0, 2-18:1) acyltransferase, mitochondrial membrane, EC 2.3.1.23
   monolysocardiolipin (2-18:1, 3-18:0, 4-16:1) + phosphatidylcholine (1-18:0, 2-18:1) → 1-acylglycerophosphocholine (18:0) + cardiolipin (1-18:1, 2-18:1, 3-18:0, 4-16:1)  (mitochondrial membrane)
   Genes: W0TJ01_KLUMD

620. MLCL (2-18:1, 3-16:1, 4-16:1):PC (1-18:0, 2-18:1) acyltransferase, mitochondrial membrane (reversible), EC 2.3.1.23
   1-acylglycerophosphocholine (18:0) + cardiolipin (1-18:1, 2-18:1, 3-16:1, 4-16:1) → monolysocardiolipin (2-18:1, 3-16:1, 4-16:1) + phosphatidylcholine (1-18:0, 2-18:1)  (mitochondrial membrane)
   Genes: W0TJ01_KLUMD

621. MLCL (2-18:1, 3-18:1, 4-16:1):PC (1-18:0, 2-18:1) acyltransferase, mitochondrial membrane, EC 2.3.1.23
   monolysocardiolipin (2-18:1, 3-18:1, 4-16:1) + phosphatidylcholine (1-18:0, 2-18:1) → 1-acylglycerophosphocholine (18:0) + cardiolipin (1-18:1, 2-18:1, 3-18:1, 4-16:1)  (mitochondrial membrane)
   Genes: W0TJ01_KLUMD

622. MLCL (2-18:1, 3-18:0, 4-16:1):PC (1-18:0, 2-16:1) acyltransferase, mitochondrial membrane (reversible), EC 2.3.1.23
   cardiolipin (1-16:1, 2-18:1, 3-18:0, 4-16:1) + 1-acylglycerophosphocholine (18:0) → monolysocardiolipin (2-18:1, 3-18:0, 4-16:1) + phosphatidylcholine (1-18:0, 2-16:1)  (mitochondrial membrane)
   Genes: W0TJ01_KLUMD

623. MLCL (2-18:1, 3-18:0, 4-16:1):PC (1-16:0, 2-16:1) acyltransferase, mitochondrial membrane, EC 2.3.1.23
   monolysocardiolipin (2-18:1, 3-18:0, 4-16:1) + phosphatidylcholine (1-16:0, 2-16:1) → cardiolipin (1-16:1, 2-18:1, 3-18:0, 4-16:1) + 1-acylglycerophosphocholine (16:0)  (mitochondrial membrane)
   Genes: W0TJ01_KLUMD

624. CL (1-16:1, 2-18:1, 3-18:0, 4-16:1) phospholipase (3-position), mitochondrial membrane, EC 3.5.1.-
   H2O + cardiolipin (1-16:1, 2-18:1, 3-18:0, 4-16:1) → H+ + stearate + monolysocardiolipin (1-16:1, 2-18:1, 4-16:1)  (mitochondrial membrane)
   Genes: W0TBC3_KLUMD

625. MLCL (2-18:1, 3-18:0, 4-16:1):PC (1-16:0, 2-16:1) acyltransferase, mitochondrial membrane (reversible), EC 2.3.1.23
   cardiolipin (1-16:1, 2-18:1, 3-18:0, 4-16:1) + 1-acylglycerophosphocholine (16:0) → monolysocardiolipin (2-18:1, 3-18:0, 4-16:1) + phosphatidylcholine (1-16:0, 2-16:1)  (mitochondrial membrane)
   Genes: W0TJ01_KLUMD

626. MLCL (2-18:1, 3-18:0, 4-16:1):PC (1-16:1, 2-16:1) acyltransferase, mitochondrial membrane, EC 2.3.1.23
   monolysocardiolipin (2-18:1, 3-18:0, 4-16:1) + phosphatidylcholine (1-16:1, 2-16:1) → cardiolipin (1-16:1, 2-18:1, 3-18:0, 4-16:1) + 1-acylglycerophosphocholine (16:1)  (mitochondrial membrane)
   Genes: W0TJ01_KLUMD

627. MLCL (2-18:1, 3-18:0, 4-16:1):PC (1-16:1, 2-16:1) acyltransferase, mitochondrial membrane (reversible), EC 2.3.1.23
   cardiolipin (1-16:1, 2-18:1, 3-18:0, 4-16:1) + 1-acylglycerophosphocholine (16:1) → monolysocardiolipin (2-18:1, 3-18:0, 4-16:1) + phosphatidylcholine (1-16:1, 2-16:1)  (mitochondrial membrane)
   Genes: W0TJ01_KLUMD

628. MLCL (2-18:1, 3-18:0, 4-16:1):PC (1-18:0, 2-16:1) acyltransferase, mitochondrial membrane, EC 2.3.1.23
   monolysocardiolipin (2-18:1, 3-18:0, 4-16:1) + phosphatidylcholine (1-18:0, 2-16:1) → cardiolipin (1-16:1, 2-18:1, 3-18:0, 4-16:1) + 1-acylglycerophosphocholine (18:0)  (mitochondrial membrane)
   Genes: W0TJ01_KLUMD

629. MLCL (2-18:1, 3-18:0, 4-16:1):PC (1-18:1, 2-16:1) acyltransferase, mitochondrial membrane (reversible), EC 2.3.1.23
   cardiolipin (1-16:1, 2-18:1, 3-18:0, 4-16:1) + 1-acylglycerophosphocholine (18:1) → monolysocardiolipin (2-18:1, 3-18:0, 4-16:1) + phosphatidylcholine (1-18:1, 2-16:1)  (mitochondrial membrane)
   Genes: W0TJ01_KLUMD

630. MLCL (2-18:1, 3-18:0, 4-16:1):PC (1-18:1, 2-16:1) acyltransferase, mitochondrial membrane, EC 2.3.1.23
   monolysocardiolipin (2-18:1, 3-18:0, 4-16:1) + phosphatidylcholine (1-18:1, 2-16:1) → cardiolipin (1-16:1, 2-18:1, 3-18:0, 4-16:1) + 1-acylglycerophosphocholine (18:1)  (mitochondrial membrane)
   Genes: W0TJ01_KLUMD

631. MLCL (2-18:1, 3-16:1, 4-16:1):PC (1-18:1, 2-18:1) acyltransferase, mitochondrial membrane (reversible), EC 2.3.1.23
   1-acylglycerophosphocholine (18:1) + cardiolipin (1-18:1, 2-18:1, 3-16:1, 4-16:1) → monolysocardiolipin (2-18:1, 3-16:1, 4-16:1) + phosphatidylcholine (1-18:1, 2-18:1)  (mitochondrial membrane)
   Genes: W0TJ01_KLUMD

632. MLCL (2-18:1, 3-18:1, 4-16:1):PC (1-18:1, 2-18:1) acyltransferase, mitochondrial membrane, EC 2.3.1.23
   monolysocardiolipin (2-18:1, 3-18:1, 4-16:1) + phosphatidylcholine (1-18:1, 2-18:1) → 1-acylglycerophosphocholine (18:1) + cardiolipin (1-18:1, 2-18:1, 3-18:1, 4-16:1)  (mitochondrial membrane)
   Genes: W0TJ01_KLUMD

633. MLCL (2-18:1, 3-18:0, 4-16:1):PC (1-18:1, 2-18:1) acyltransferase, mitochondrial membrane (reversible), EC 2.3.1.23
   1-acylglycerophosphocholine (18:1) + cardiolipin (1-18:1, 2-18:1, 3-18:0, 4-16:1) → monolysocardiolipin (2-18:1, 3-18:0, 4-16:1) + phosphatidylcholine (1-18:1, 2-18:1)  (mitochondrial membrane)
   Genes: W0TJ01_KLUMD

634. MLCL (2-18:1, 3-18:0, 4-16:1):PC (1-16:0, 2-18:1) acyltransferase, mitochondrial membrane, EC 2.3.1.23
   monolysocardiolipin (2-18:1, 3-18:0, 4-16:1) + phosphatidylcholine (1-16:0, 2-18:1) → 1-acylglycerophosphocholine (16:0) + cardiolipin (1-18:1, 2-18:1, 3-18:0, 4-16:1)  (mitochondrial membrane)
   Genes: W0TJ01_KLUMD

635. MLCL (2-18:1, 3-18:0, 4-16:1):PC (1-16:0, 2-18:1) acyltransferase, mitochondrial membrane (reversible), EC 2.3.1.23
   1-acylglycerophosphocholine (16:0) + cardiolipin (1-18:1, 2-18:1, 3-18:0, 4-16:1) → monolysocardiolipin (2-18:1, 3-18:0, 4-16:1) + phosphatidylcholine (1-16:0, 2-18:1)  (mitochondrial membrane)
   Genes: W0TJ01_KLUMD

636. MLCL (2-18:1, 3-18:0, 4-16:1):PC (1-16:1, 2-18:1) acyltransferase, mitochondrial membrane, EC 2.3.1.23
   monolysocardiolipin (2-18:1, 3-18:0, 4-16:1) + phosphatidylcholine (1-16:1, 2-18:1) → 1-acylglycerophosphocholine (16:1) + cardiolipin (1-18:1, 2-18:1, 3-18:0, 4-16:1)  (mitochondrial membrane)
   Genes: W0TJ01_KLUMD

637. MLCL (2-18:1, 3-18:0, 4-16:1):PC (1-16:1, 2-18:1) acyltransferase, mitochondrial membrane (reversible), EC 2.3.1.23
   1-acylglycerophosphocholine (16:1) + cardiolipin (1-18:1, 2-18:1, 3-18:0, 4-16:1) → monolysocardiolipin (2-18:1, 3-18:0, 4-16:1) + phosphatidylcholine (1-16:1, 2-18:1)  (mitochondrial membrane)
   Genes: W0TJ01_KLUMD

638. MLCL (2-18:1, 3-18:1, 4-16:1):PC (1-16:1, 2-18:1) acyltransferase, mitochondrial membrane, EC 2.3.1.23
   monolysocardiolipin (2-18:1, 3-18:1, 4-16:1) + phosphatidylcholine (1-16:1, 2-18:1) → 1-acylglycerophosphocholine (16:1) + cardiolipin (1-18:1, 2-18:1, 3-18:1, 4-16:1)  (mitochondrial membrane)
   Genes: W0TJ01_KLUMD

639. MLCL (2-18:1, 3-18:1, 4-16:1):PC (1-16:1, 2-18:1) acyltransferase, mitochondrial membrane (reversible), EC 2.3.1.23
   1-acylglycerophosphocholine (16:1) + cardiolipin (1-18:1, 2-18:1, 3-18:1, 4-16:1) → monolysocardiolipin (2-18:1, 3-18:1, 4-16:1) + phosphatidylcholine (1-16:1, 2-18:1)  (mitochondrial membrane)
   Genes: W0TJ01_KLUMD

640. MLCL (2-18:1, 3-18:1, 4-16:1):PC (1-16:0, 2-18:1) acyltransferase, mitochondrial membrane, EC 2.3.1.23
   monolysocardiolipin (2-18:1, 3-18:1, 4-16:1) + phosphatidylcholine (1-16:0, 2-18:1) → 1-acylglycerophosphocholine (16:0) + cardiolipin (1-18:1, 2-18:1, 3-18:1, 4-16:1)  (mitochondrial membrane)
   Genes: W0TJ01_KLUMD

641. MLCL (2-18:1, 3-18:1, 4-16:1):PC (1-16:0, 2-18:1) acyltransferase, mitochondrial membrane (reversible), EC 2.3.1.23
   1-acylglycerophosphocholine (16:0) + cardiolipin (1-18:1, 2-18:1, 3-18:1, 4-16:1) → monolysocardiolipin (2-18:1, 3-18:1, 4-16:1) + phosphatidylcholine (1-16:0, 2-18:1)  (mitochondrial membrane)
   Genes: W0TJ01_KLUMD

642. MLCL (2-18:1, 3-16:0, 4-18:1):PC (1-16:0, 2-18:1) acyltransferase, mitochondrial membrane, EC 2.3.1.23
   monolysocardiolipin (2-18:1, 3-16:0, 4-18:1) + phosphatidylcholine (1-16:0, 2-18:1) → 1-acylglycerophosphocholine (16:0) + cardiolipin (1-18:1, 2-18:1, 3-16:0, 4-18:1)  (mitochondrial membrane)
   Genes: W0TJ01_KLUMD

643. MLCL (2-18:1, 3-16:0, 4-18:1):PC (1-16:0, 2-16:1) acyltransferase, mitochondrial membrane (reversible), EC 2.3.1.23
   cardiolipin (1-16:1, 2-18:1, 3-16:0, 4-18:1) + 1-acylglycerophosphocholine (16:0) → monolysocardiolipin (2-18:1, 3-16:0, 4-18:1) + phosphatidylcholine (1-16:0, 2-16:1)  (mitochondrial membrane)
   Genes: W0TJ01_KLUMD

644. MLCL (2-18:1, 3-16:0, 4-18:1):PC (1-16:0, 2-16:1) acyltransferase, mitochondrial membrane, EC 2.3.1.23
   monolysocardiolipin (2-18:1, 3-16:0, 4-18:1) + phosphatidylcholine (1-16:0, 2-16:1) → cardiolipin (1-16:1, 2-18:1, 3-16:0, 4-18:1) + 1-acylglycerophosphocholine (16:0)  (mitochondrial membrane)
   Genes: W0TJ01_KLUMD

645. CL (1-16:1, 2-18:1, 3-16:0, 4-18:1) phospholipase (3-position), mitochondrial membrane, EC 3.5.1.-
   H2O + cardiolipin (1-16:1, 2-18:1, 3-16:0, 4-18:1) → H+ + palmitate + monolysocardiolipin (1-16:1, 2-18:1, 4-18:1)  (mitochondrial membrane)
   Genes: W0TBC3_KLUMD

646. MLCL (1-16:1, 2-18:1, 4-18:1):PC (1-16:0, 2-16:1) acyltransferase, mitochondrial membrane, EC 2.3.1.23
   monolysocardiolipin (1-16:1, 2-18:1, 4-18:1) + phosphatidylcholine (1-16:0, 2-16:1) → cardiolipin (1-16:1, 2-18:1, 3-16:1, 4-18:1) + 1-acylglycerophosphocholine (16:0)  (mitochondrial membrane)
   Genes: W0TJ01_KLUMD

647. MLCL (2-18:1, 3-16:1, 4-18:1):PC (1-16:0, 2-16:1) acyltransferase, mitochondrial membrane (reversible), EC 2.3.1.23
   cardiolipin (1-16:1, 2-18:1, 3-16:1, 4-18:1) + 1-acylglycerophosphocholine (16:0) → monolysocardiolipin (2-18:1, 3-16:1, 4-18:1) + phosphatidylcholine (1-16:0, 2-16:1)  (mitochondrial membrane)
   Genes: W0TJ01_KLUMD

648. MLCL (2-18:1, 3-16:1, 4-18:1):PC (1-16:0, 2-16:1) acyltransferase, mitochondrial membrane, EC 2.3.1.23
   monolysocardiolipin (2-18:1, 3-16:1, 4-18:1) + phosphatidylcholine (1-16:0, 2-16:1) → cardiolipin (1-16:1, 2-18:1, 3-16:1, 4-18:1) + 1-acylglycerophosphocholine (16:0)  (mitochondrial membrane)
   Genes: W0TJ01_KLUMD

649. MLCL (2-18:1, 3-16:1, 4-18:1):PC (1-16:1, 2-16:1) acyltransferase, mitochondrial membrane (reversible), EC 2.3.1.23
   cardiolipin (1-16:1, 2-18:1, 3-16:1, 4-18:1) + 1-acylglycerophosphocholine (16:1) → monolysocardiolipin (2-18:1, 3-16:1, 4-18:1) + phosphatidylcholine (1-16:1, 2-16:1)  (mitochondrial membrane)
   Genes: W0TJ01_KLUMD

650. MLCL (2-18:1, 3-16:1, 4-18:1):PC (1-16:1, 2-16:1) acyltransferase, mitochondrial membrane, EC 2.3.1.23
   monolysocardiolipin (2-18:1, 3-16:1, 4-18:1) + phosphatidylcholine (1-16:1, 2-16:1) → cardiolipin (1-16:1, 2-18:1, 3-16:1, 4-18:1) + 1-acylglycerophosphocholine (16:1)  (mitochondrial membrane)
   Genes: W0TJ01_KLUMD

651. MLCL (2-18:1, 3-16:1, 4-18:1):PC (1-18:0, 2-16:1) acyltransferase, mitochondrial membrane (reversible), EC 2.3.1.23
   cardiolipin (1-16:1, 2-18:1, 3-16:1, 4-18:1) + 1-acylglycerophosphocholine (18:0) → monolysocardiolipin (2-18:1, 3-16:1, 4-18:1) + phosphatidylcholine (1-18:0, 2-16:1)  (mitochondrial membrane)
   Genes: W0TJ01_KLUMD

652. MLCL (2-18:1, 3-16:1, 4-18:1):PC (1-18:0, 2-16:1) acyltransferase, mitochondrial membrane, EC 2.3.1.23
   monolysocardiolipin (2-18:1, 3-16:1, 4-18:1) + phosphatidylcholine (1-18:0, 2-16:1) → cardiolipin (1-16:1, 2-18:1, 3-16:1, 4-18:1) + 1-acylglycerophosphocholine (18:0)  (mitochondrial membrane)
   Genes: W0TJ01_KLUMD

653. MLCL (2-18:1, 3-16:1, 4-18:1):PC (1-18:1, 2-16:1) acyltransferase, mitochondrial membrane (reversible), EC 2.3.1.23
   cardiolipin (1-16:1, 2-18:1, 3-16:1, 4-18:1) + 1-acylglycerophosphocholine (18:1) → monolysocardiolipin (2-18:1, 3-16:1, 4-18:1) + phosphatidylcholine (1-18:1, 2-16:1)  (mitochondrial membrane)
   Genes: W0TJ01_KLUMD

654. MLCL (2-18:1, 3-16:1, 4-18:1):PC (1-18:1, 2-16:1) acyltransferase, mitochondrial membrane, EC 2.3.1.23
   monolysocardiolipin (2-18:1, 3-16:1, 4-18:1) + phosphatidylcholine (1-18:1, 2-16:1) → cardiolipin (1-16:1, 2-18:1, 3-16:1, 4-18:1) + 1-acylglycerophosphocholine (18:1)  (mitochondrial membrane)
   Genes: W0TJ01_KLUMD

655. MLCL (1-16:1, 2-18:1, 4-18:1):PC (1-16:0, 2-16:1) acyltransferase, mitochondrial membrane (reversible), EC 2.3.1.23
   cardiolipin (1-16:1, 2-18:1, 3-16:1, 4-18:1) + 1-acylglycerophosphocholine (16:0) → monolysocardiolipin (1-16:1, 2-18:1, 4-18:1) + phosphatidylcholine (1-16:0, 2-16:1)  (mitochondrial membrane)
   Genes: W0TJ01_KLUMD

656. MLCL (1-16:1, 2-18:1, 4-18:1):PC (1-16:1, 2-16:1) acyltransferase, mitochondrial membrane, EC 2.3.1.23
   monolysocardiolipin (1-16:1, 2-18:1, 4-18:1) + phosphatidylcholine (1-16:1, 2-16:1) → cardiolipin (1-16:1, 2-18:1, 3-16:1, 4-18:1) + 1-acylglycerophosphocholine (16:1)  (mitochondrial membrane)
   Genes: W0TJ01_KLUMD

657. MLCL (1-16:1, 2-18:1, 4-18:1):PC (1-16:1, 2-16:1) acyltransferase, mitochondrial membrane (reversible), EC 2.3.1.23
   cardiolipin (1-16:1, 2-18:1, 3-16:1, 4-18:1) + 1-acylglycerophosphocholine (16:1) → monolysocardiolipin (1-16:1, 2-18:1, 4-18:1) + phosphatidylcholine (1-16:1, 2-16:1)  (mitochondrial membrane)
   Genes: W0TJ01_KLUMD

658. MLCL (1-16:1, 2-18:1, 4-18:1):PC (1-18:0, 2-16:1) acyltransferase, mitochondrial membrane, EC 2.3.1.23
   monolysocardiolipin (1-16:1, 2-18:1, 4-18:1) + phosphatidylcholine (1-18:0, 2-16:1) → cardiolipin (1-16:1, 2-18:1, 3-16:1, 4-18:1) + 1-acylglycerophosphocholine (18:0)  (mitochondrial membrane)
   Genes: W0TJ01_KLUMD

659. MLCL (1-16:1, 2-18:1, 4-18:1):PC (1-18:0, 2-16:1) acyltransferase, mitochondrial membrane (reversible), EC 2.3.1.23
   cardiolipin (1-16:1, 2-18:1, 3-16:1, 4-18:1) + 1-acylglycerophosphocholine (18:0) → monolysocardiolipin (1-16:1, 2-18:1, 4-18:1) + phosphatidylcholine (1-18:0, 2-16:1)  (mitochondrial membrane)
   Genes: W0TJ01_KLUMD

660. MLCL (1-16:1, 2-18:1, 4-18:1):PC (1-18:1, 2-16:1) acyltransferase, mitochondrial membrane, EC 2.3.1.23
   monolysocardiolipin (1-16:1, 2-18:1, 4-18:1) + phosphatidylcholine (1-18:1, 2-16:1) → cardiolipin (1-16:1, 2-18:1, 3-16:1, 4-18:1) + 1-acylglycerophosphocholine (18:1)  (mitochondrial membrane)
   Genes: W0TJ01_KLUMD

661. MLCL (1-16:1, 2-18:1, 4-18:1):PC (1-18:1, 2-16:1) acyltransferase, mitochondrial membrane (reversible), EC 2.3.1.23
   cardiolipin (1-16:1, 2-18:1, 3-16:1, 4-18:1) + 1-acylglycerophosphocholine (18:1) → monolysocardiolipin (1-16:1, 2-18:1, 4-18:1) + phosphatidylcholine (1-18:1, 2-16:1)  (mitochondrial membrane)
   Genes: W0TJ01_KLUMD

662. MLCL (1-16:1, 2-18:1, 4-18:1):PC (1-16:0, 2-18:1) acyltransferase, mitochondrial membrane, EC 2.3.1.23
   monolysocardiolipin (1-16:1, 2-18:1, 4-18:1) + phosphatidylcholine (1-16:0, 2-18:1) → 1-acylglycerophosphocholine (16:0) + cardiolipin (1-16:1, 2-18:1, 3-18:1, 4-18:1)  (mitochondrial membrane)
   Genes: W0TJ01_KLUMD

663. MLCL (2-18:1, 3-16:0, 4-18:1):PC (1-16:0, 2-18:1) acyltransferase, mitochondrial membrane (reversible), EC 2.3.1.23
   1-acylglycerophosphocholine (16:0) + cardiolipin (1-18:1, 2-18:1, 3-16:0, 4-18:1) → monolysocardiolipin (2-18:1, 3-16:0, 4-18:1) + phosphatidylcholine (1-16:0, 2-18:1)  (mitochondrial membrane)
   Genes: W0TJ01_KLUMD

664. MLCL (2-18:1, 3-16:0, 4-18:1):PC (1-16:1, 2-16:1) acyltransferase, mitochondrial membrane, EC 2.3.1.23
   monolysocardiolipin (2-18:1, 3-16:0, 4-18:1) + phosphatidylcholine (1-16:1, 2-16:1) → cardiolipin (1-16:1, 2-18:1, 3-16:0, 4-18:1) + 1-acylglycerophosphocholine (16:1)  (mitochondrial membrane)
   Genes: W0TJ01_KLUMD

665. MLCL (2-18:1, 3-16:0, 4-18:1):PC (1-16:1, 2-16:1) acyltransferase, mitochondrial membrane (reversible), EC 2.3.1.23
   cardiolipin (1-16:1, 2-18:1, 3-16:0, 4-18:1) + 1-acylglycerophosphocholine (16:1) → monolysocardiolipin (2-18:1, 3-16:0, 4-18:1) + phosphatidylcholine (1-16:1, 2-16:1)  (mitochondrial membrane)
   Genes: W0TJ01_KLUMD

666. MLCL (2-18:1, 3-16:0, 4-18:1):PC (1-18:0, 2-16:1) acyltransferase, mitochondrial membrane, EC 2.3.1.23
   monolysocardiolipin (2-18:1, 3-16:0, 4-18:1) + phosphatidylcholine (1-18:0, 2-16:1) → cardiolipin (1-16:1, 2-18:1, 3-16:0, 4-18:1) + 1-acylglycerophosphocholine (18:0)  (mitochondrial membrane)
   Genes: W0TJ01_KLUMD

667. MLCL (2-18:1, 3-16:0, 4-18:1):PC (1-18:0, 2-16:1) acyltransferase, mitochondrial membrane (reversible), EC 2.3.1.23
   cardiolipin (1-16:1, 2-18:1, 3-16:0, 4-18:1) + 1-acylglycerophosphocholine (18:0) → monolysocardiolipin (2-18:1, 3-16:0, 4-18:1) + phosphatidylcholine (1-18:0, 2-16:1)  (mitochondrial membrane)
   Genes: W0TJ01_KLUMD

668. MLCL (2-18:1, 3-16:0, 4-18:1):PC (1-18:1, 2-16:1) acyltransferase, mitochondrial membrane, EC 2.3.1.23
   monolysocardiolipin (2-18:1, 3-16:0, 4-18:1) + phosphatidylcholine (1-18:1, 2-16:1) → cardiolipin (1-16:1, 2-18:1, 3-16:0, 4-18:1) + 1-acylglycerophosphocholine (18:1)  (mitochondrial membrane)
   Genes: W0TJ01_KLUMD

669. MLCL (2-18:1, 3-16:0, 4-18:1):PC (1-18:1, 2-16:1) acyltransferase, mitochondrial membrane (reversible), EC 2.3.1.23
   cardiolipin (1-16:1, 2-18:1, 3-16:0, 4-18:1) + 1-acylglycerophosphocholine (18:1) → monolysocardiolipin (2-18:1, 3-16:0, 4-18:1) + phosphatidylcholine (1-18:1, 2-16:1)  (mitochondrial membrane)
   Genes: W0TJ01_KLUMD

670. MLCL (2-18:1, 3-16:0, 4-18:1):PC (1-16:1, 2-18:1) acyltransferase, mitochondrial membrane, EC 2.3.1.23
   monolysocardiolipin (2-18:1, 3-16:0, 4-18:1) + phosphatidylcholine (1-16:1, 2-18:1) → 1-acylglycerophosphocholine (16:1) + cardiolipin (1-18:1, 2-18:1, 3-16:0, 4-18:1)  (mitochondrial membrane)
   Genes: W0TJ01_KLUMD

671. MLCL (2-18:1, 3-16:0, 4-18:1):PC (1-16:1, 2-18:1) acyltransferase, mitochondrial membrane (reversible), EC 2.3.1.23
   1-acylglycerophosphocholine (16:1) + cardiolipin (1-18:1, 2-18:1, 3-16:0, 4-18:1) → monolysocardiolipin (2-18:1, 3-16:0, 4-18:1) + phosphatidylcholine (1-16:1, 2-18:1)  (mitochondrial membrane)
   Genes: W0TJ01_KLUMD

672. MLCL (2-18:1, 3-16:0, 4-18:1):PC (1-18:0, 2-18:1) acyltransferase, mitochondrial membrane, EC 2.3.1.23
   monolysocardiolipin (2-18:1, 3-16:0, 4-18:1) + phosphatidylcholine (1-18:0, 2-18:1) → 1-acylglycerophosphocholine (18:0) + cardiolipin (1-18:1, 2-18:1, 3-16:0, 4-18:1)  (mitochondrial membrane)
   Genes: W0TJ01_KLUMD

673. MLCL (2-18:1, 3-18:0, 4-16:1):PC (1-18:0, 2-18:1) acyltransferase, mitochondrial membrane (reversible), EC 2.3.1.23
   1-acylglycerophosphocholine (18:0) + cardiolipin (1-18:1, 2-18:1, 3-18:0, 4-16:1) → monolysocardiolipin (2-18:1, 3-18:0, 4-16:1) + phosphatidylcholine (1-18:0, 2-18:1)  (mitochondrial membrane)
   Genes: W0TJ01_KLUMD

674. MLCL (2-18:1, 3-16:1, 4-18:1):PC (1-18:0, 2-18:1) acyltransferase, mitochondrial membrane, EC 2.3.1.23
   monolysocardiolipin (2-18:1, 3-16:1, 4-18:1) + phosphatidylcholine (1-18:0, 2-18:1) → 1-acylglycerophosphocholine (18:0) + cardiolipin (1-18:1, 2-18:1, 3-16:1, 4-18:1)  (mitochondrial membrane)
   Genes: W0TJ01_KLUMD

675. MLCL (2-18:1, 3-18:1, 4-16:1):PC (1-18:0, 2-18:1) acyltransferase, mitochondrial membrane (reversible), EC 2.3.1.23
   1-acylglycerophosphocholine (18:0) + cardiolipin (1-18:1, 2-18:1, 3-18:1, 4-16:1) → monolysocardiolipin (2-18:1, 3-18:1, 4-16:1) + phosphatidylcholine (1-18:0, 2-18:1)  (mitochondrial membrane)
   Genes: W0TJ01_KLUMD

676. MLCL (1-16:0, 2-16:1, 4-16:1):PC (1-18:0, 2-18:1) acyltransferase, mitochondrial membrane, EC 2.3.1.23
   monolysocardiolipin (1-16:0, 2-16:1, 4-16:1) + phosphatidylcholine (1-18:0, 2-18:1) → cardiolipin (1-16:0, 2-16:1, 3-18:1, 4-16:1) + 1-acylglycerophosphocholine (18:0)  (mitochondrial membrane)
   Genes: W0TJ01_KLUMD

677. CL (1-16:0, 2-16:1, 3-18:1, 4-16:1) phospholipase (1-position), mitochondrial membrane, EC 3.5.1.-
   H2O + cardiolipin (1-16:0, 2-16:1, 3-18:1, 4-16:1) → H+ + palmitate + monolysocardiolipin (2-16:1, 3-18:1, 4-16:1)  (mitochondrial membrane)
   Genes: W0TBC3_KLUMD

678. MLCL (1-16:0, 2-16:1, 4-16:1):PC (1-16:0, 2-18:1) acyltransferase, mitochondrial membrane (reversible), EC 2.3.1.23
   cardiolipin (1-16:0, 2-16:1, 3-18:1, 4-16:1) + 1-acylglycerophosphocholine (16:0) → monolysocardiolipin (1-16:0, 2-16:1, 4-16:1) + phosphatidylcholine (1-16:0, 2-18:1)  (mitochondrial membrane)
   Genes: W0TJ01_KLUMD

679. MLCL (1-16:0, 2-16:1, 4-16:1):PC (1-16:0, 2-16:1) acyltransferase, mitochondrial membrane, EC 2.3.1.23
   monolysocardiolipin (1-16:0, 2-16:1, 4-16:1) + phosphatidylcholine (1-16:0, 2-16:1) → cardiolipin (1-16:0, 2-16:1, 3-16:1, 4-16:1) + 1-acylglycerophosphocholine (16:0)  (mitochondrial membrane)
   Genes: W0TJ01_KLUMD

680. CL (1-16:0, 2-16:1, 3-16:1, 4-16:1) phospholipase (1-position), mitochondrial membrane, EC 3.5.1.-
   H2O + cardiolipin (1-16:0, 2-16:1, 3-16:1, 4-16:1) → H+ + palmitate + monolysocardiolipin (2-16:1, 3-16:1, 4-16:1)  (mitochondrial membrane)
   Genes: W0TBC3_KLUMD

681. MLCL (1-16:0, 2-16:1, 4-16:1):PC (1-16:0, 2-16:1) acyltransferase, mitochondrial membrane (reversible), EC 2.3.1.23
   cardiolipin (1-16:0, 2-16:1, 3-16:1, 4-16:1) + 1-acylglycerophosphocholine (16:0) → monolysocardiolipin (1-16:0, 2-16:1, 4-16:1) + phosphatidylcholine (1-16:0, 2-16:1)  (mitochondrial membrane)
   Genes: W0TJ01_KLUMD

682. MLCL (1-16:0, 2-16:1, 4-16:1):PC (1-16:1, 2-16:1) acyltransferase, mitochondrial membrane, EC 2.3.1.23
   monolysocardiolipin (1-16:0, 2-16:1, 4-16:1) + phosphatidylcholine (1-16:1, 2-16:1) → cardiolipin (1-16:0, 2-16:1, 3-16:1, 4-16:1) + 1-acylglycerophosphocholine (16:1)  (mitochondrial membrane)
   Genes: W0TJ01_KLUMD

683. MLCL (1-16:0, 2-16:1, 4-16:1):PC (1-16:1, 2-16:1) acyltransferase, mitochondrial membrane (reversible), EC 2.3.1.23
   cardiolipin (1-16:0, 2-16:1, 3-16:1, 4-16:1) + 1-acylglycerophosphocholine (16:1) → monolysocardiolipin (1-16:0, 2-16:1, 4-16:1) + phosphatidylcholine (1-16:1, 2-16:1)  (mitochondrial membrane)
   Genes: W0TJ01_KLUMD

684. MLCL (1-16:0, 2-16:1, 4-16:1):PC (1-18:0, 2-16:1) acyltransferase, mitochondrial membrane, EC 2.3.1.23
   monolysocardiolipin (1-16:0, 2-16:1, 4-16:1) + phosphatidylcholine (1-18:0, 2-16:1) → cardiolipin (1-16:0, 2-16:1, 3-16:1, 4-16:1) + 1-acylglycerophosphocholine (18:0)  (mitochondrial membrane)
   Genes: W0TJ01_KLUMD